Heme O biosynthesis in Marinococcus luteus

Class: Porphyrin-containing compound metabolism. Proteins placed by automatic annotation (unreviewed entries).

Sub-pathway: heme O from protoheme
Step 1 of 1: heme o synthase (EC 2.5.1.141). Genes: ctaB (SAMN05421781_1823, A0A1H2UPG7)
  heme b + (2E,6E)-farnesyl diphosphate + H2O = Fe(II)-heme o + diphosphate [RHEA:28070]
